AMP biosynthesis via de novo pathway in Lactobacillus apis

Class: Purine metabolism. Proteins placed by automatic annotation (unreviewed entries).

Sub-pathway: AMP from IMP
Step 1 of 2: adenylosuccinate synthase (EC 6.3.4.4). Genes: purA (JF72_13450, A0A0F4LN75)
  IMP + L-aspartate + GTP = N(6)-(1,2-dicarboxyethyl)-AMP + GDP + phosphate + 2 H(+) [RHEA:15753]
Step 2 of 2: adenylosuccinate lyase (EC 4.3.2.2). Genes: JF72_13440 (A0A0F4LP44)
  N(6)-(1,2-dicarboxyethyl)-AMP = fumarate + AMP [RHEA:16853]
  (2S)-2-[5-amino-1-(5-phospho-beta-D-ribosyl)imidazole-4-carboxamido]succinate = 5-amino-1-(5-phospho-beta-D-ribosyl)imidazole-4-carboxamide + fumarate [RHEA:23920]
